Gut microbiome atlas model msp_0656: Nitrotoluene degradation
Organism: Succinatimonas sp. UBA2849 & sp. CAG:777 (metagenomic species pangenome msp_0656)
3 reactions.
The model file names no subsystems; reactions are grouped by the subsystem or pathway that their identifiers have in BiGG, VMH, KEGG or MetaCyc, so a group may be only a fragment of its pathway.

1. rxn07804, EC 1.-.-.-
   2 NADPH + 2 H+ + Trinitrotoluene => H2O + 2 NADP + 4-Hydroxylamino-2,6-dinitrotoluene  (cytosol)

2. rxn07807, EC 1.-.-.-
   2 NADH + 2 H+ + Trinitrotoluene => H2O + 2 NAD + 4-Hydroxylamino-2,6-dinitrotoluene  (cytosol)

3. rxn07832, EC 1.-.-.-
   2 NADH + 2 H+ + Trinitrotoluene <=> H2O + 2 NAD + 2-Hydroxylamino-4,6-dinitrotoluene  (cytosol)